Organism: Trifolium pratense
Source: PlantRegMap (part 1 of 2)
Method: promoter scan with the factor's binding motif, no further support

Genes with the motif in their promoter (1286):
Tp57577_TGAC_v2_gene10028, Tp57577_TGAC_v2_gene10038, Tp57577_TGAC_v2_gene10042, Tp57577_TGAC_v2_gene1007, Tp57577_TGAC_v2_gene10092, Tp57577_TGAC_v2_gene10094, Tp57577_TGAC_v2_gene10235, Tp57577_TGAC_v2_gene10296, Tp57577_TGAC_v2_gene10319, Tp57577_TGAC_v2_gene10321, Tp57577_TGAC_v2_gene10359, Tp57577_TGAC_v2_gene10362, Tp57577_TGAC_v2_gene10373, Tp57577_TGAC_v2_gene10429, Tp57577_TGAC_v2_gene10447, Tp57577_TGAC_v2_gene10488, Tp57577_TGAC_v2_gene10489, Tp57577_TGAC_v2_gene10490, Tp57577_TGAC_v2_gene10509, Tp57577_TGAC_v2_gene10523, Tp57577_TGAC_v2_gene10541, Tp57577_TGAC_v2_gene10595, Tp57577_TGAC_v2_gene10624, Tp57577_TGAC_v2_gene10627, Tp57577_TGAC_v2_gene10693,
Tp57577_TGAC_v2_gene10697, Tp57577_TGAC_v2_gene10725, Tp57577_TGAC_v2_gene1074, Tp57577_TGAC_v2_gene10755, Tp57577_TGAC_v2_gene10830, Tp57577_TGAC_v2_gene10914, Tp57577_TGAC_v2_gene10915, Tp57577_TGAC_v2_gene11009, Tp57577_TGAC_v2_gene1101, Tp57577_TGAC_v2_gene11034, Tp57577_TGAC_v2_gene1104, Tp57577_TGAC_v2_gene11155, Tp57577_TGAC_v2_gene11226, Tp57577_TGAC_v2_gene11315, Tp57577_TGAC_v2_gene11366, Tp57577_TGAC_v2_gene11413, Tp57577_TGAC_v2_gene11429, Tp57577_TGAC_v2_gene11441, Tp57577_TGAC_v2_gene11479, Tp57577_TGAC_v2_gene11506, Tp57577_TGAC_v2_gene11519, Tp57577_TGAC_v2_gene11548, Tp57577_TGAC_v2_gene11631, Tp57577_TGAC_v2_gene11640, Tp57577_TGAC_v2_gene11661,
Tp57577_TGAC_v2_gene1167, Tp57577_TGAC_v2_gene11690, Tp57577_TGAC_v2_gene11717, Tp57577_TGAC_v2_gene11721, Tp57577_TGAC_v2_gene11736, Tp57577_TGAC_v2_gene11737, Tp57577_TGAC_v2_gene11740, Tp57577_TGAC_v2_gene11771, Tp57577_TGAC_v2_gene11814, Tp57577_TGAC_v2_gene11874, Tp57577_TGAC_v2_gene11909, Tp57577_TGAC_v2_gene11911, Tp57577_TGAC_v2_gene11924, Tp57577_TGAC_v2_gene11959, Tp57577_TGAC_v2_gene11985, Tp57577_TGAC_v2_gene12016, Tp57577_TGAC_v2_gene12032, Tp57577_TGAC_v2_gene12057, Tp57577_TGAC_v2_gene12059, Tp57577_TGAC_v2_gene12088, Tp57577_TGAC_v2_gene12109, Tp57577_TGAC_v2_gene12124, Tp57577_TGAC_v2_gene1215, Tp57577_TGAC_v2_gene12157, Tp57577_TGAC_v2_gene12162,
Tp57577_TGAC_v2_gene122, Tp57577_TGAC_v2_gene1221, Tp57577_TGAC_v2_gene12212, Tp57577_TGAC_v2_gene12269, Tp57577_TGAC_v2_gene12273, Tp57577_TGAC_v2_gene12296, Tp57577_TGAC_v2_gene12306, Tp57577_TGAC_v2_gene12323, Tp57577_TGAC_v2_gene12353, Tp57577_TGAC_v2_gene12357, Tp57577_TGAC_v2_gene12368, Tp57577_TGAC_v2_gene12385, Tp57577_TGAC_v2_gene12398, Tp57577_TGAC_v2_gene12450, Tp57577_TGAC_v2_gene12473, Tp57577_TGAC_v2_gene12488, Tp57577_TGAC_v2_gene1250, Tp57577_TGAC_v2_gene12527, Tp57577_TGAC_v2_gene12532, Tp57577_TGAC_v2_gene12538, Tp57577_TGAC_v2_gene12545, Tp57577_TGAC_v2_gene12549, Tp57577_TGAC_v2_gene1258, Tp57577_TGAC_v2_gene12598, Tp57577_TGAC_v2_gene12599,
Tp57577_TGAC_v2_gene12600, Tp57577_TGAC_v2_gene12609, Tp57577_TGAC_v2_gene12630, Tp57577_TGAC_v2_gene12706, Tp57577_TGAC_v2_gene12741, Tp57577_TGAC_v2_gene12822, Tp57577_TGAC_v2_gene12904, Tp57577_TGAC_v2_gene12951, Tp57577_TGAC_v2_gene12964, Tp57577_TGAC_v2_gene13022, Tp57577_TGAC_v2_gene13033, Tp57577_TGAC_v2_gene13051, Tp57577_TGAC_v2_gene13111, Tp57577_TGAC_v2_gene13124, Tp57577_TGAC_v2_gene13132, Tp57577_TGAC_v2_gene13209, Tp57577_TGAC_v2_gene13240, Tp57577_TGAC_v2_gene13251, Tp57577_TGAC_v2_gene13276, Tp57577_TGAC_v2_gene13286, Tp57577_TGAC_v2_gene13305, Tp57577_TGAC_v2_gene13439, Tp57577_TGAC_v2_gene1344, Tp57577_TGAC_v2_gene13444, Tp57577_TGAC_v2_gene13476,
Tp57577_TGAC_v2_gene13478, Tp57577_TGAC_v2_gene13486, Tp57577_TGAC_v2_gene13563, Tp57577_TGAC_v2_gene13581, Tp57577_TGAC_v2_gene13622, Tp57577_TGAC_v2_gene1366, Tp57577_TGAC_v2_gene13714, Tp57577_TGAC_v2_gene13727, Tp57577_TGAC_v2_gene13764, Tp57577_TGAC_v2_gene13789, Tp57577_TGAC_v2_gene13803, Tp57577_TGAC_v2_gene13830, Tp57577_TGAC_v2_gene13865, Tp57577_TGAC_v2_gene13876, Tp57577_TGAC_v2_gene13951, Tp57577_TGAC_v2_gene13953, Tp57577_TGAC_v2_gene141, Tp57577_TGAC_v2_gene14102, Tp57577_TGAC_v2_gene1413, Tp57577_TGAC_v2_gene14131, Tp57577_TGAC_v2_gene14136, Tp57577_TGAC_v2_gene14160, Tp57577_TGAC_v2_gene14204, Tp57577_TGAC_v2_gene14205, Tp57577_TGAC_v2_gene14224,
Tp57577_TGAC_v2_gene14246, Tp57577_TGAC_v2_gene14375, Tp57577_TGAC_v2_gene14379, Tp57577_TGAC_v2_gene14380, Tp57577_TGAC_v2_gene14415, Tp57577_TGAC_v2_gene14438, Tp57577_TGAC_v2_gene14507, Tp57577_TGAC_v2_gene14513, Tp57577_TGAC_v2_gene14541, Tp57577_TGAC_v2_gene1456, Tp57577_TGAC_v2_gene14562, Tp57577_TGAC_v2_gene14583, Tp57577_TGAC_v2_gene14600, Tp57577_TGAC_v2_gene1461, Tp57577_TGAC_v2_gene14627, Tp57577_TGAC_v2_gene14660, Tp57577_TGAC_v2_gene14669, Tp57577_TGAC_v2_gene14700, Tp57577_TGAC_v2_gene14719, Tp57577_TGAC_v2_gene14720, Tp57577_TGAC_v2_gene14722, Tp57577_TGAC_v2_gene1474, Tp57577_TGAC_v2_gene14784, Tp57577_TGAC_v2_gene14805, Tp57577_TGAC_v2_gene14807,
Tp57577_TGAC_v2_gene14817, Tp57577_TGAC_v2_gene14841, Tp57577_TGAC_v2_gene1490, Tp57577_TGAC_v2_gene14907, Tp57577_TGAC_v2_gene14911, Tp57577_TGAC_v2_gene14919, Tp57577_TGAC_v2_gene15032, Tp57577_TGAC_v2_gene15034, Tp57577_TGAC_v2_gene15043, Tp57577_TGAC_v2_gene15051, Tp57577_TGAC_v2_gene15067, Tp57577_TGAC_v2_gene15087, Tp57577_TGAC_v2_gene15117, Tp57577_TGAC_v2_gene15121, Tp57577_TGAC_v2_gene15175, Tp57577_TGAC_v2_gene1518, Tp57577_TGAC_v2_gene15240, Tp57577_TGAC_v2_gene15256, Tp57577_TGAC_v2_gene1526, Tp57577_TGAC_v2_gene15286, Tp57577_TGAC_v2_gene15341, Tp57577_TGAC_v2_gene15364, Tp57577_TGAC_v2_gene15373, Tp57577_TGAC_v2_gene15381, Tp57577_TGAC_v2_gene1542,
Tp57577_TGAC_v2_gene15421, Tp57577_TGAC_v2_gene15488, Tp57577_TGAC_v2_gene15526, Tp57577_TGAC_v2_gene15528, Tp57577_TGAC_v2_gene15547, Tp57577_TGAC_v2_gene15555, Tp57577_TGAC_v2_gene15626, Tp57577_TGAC_v2_gene15731, Tp57577_TGAC_v2_gene1588, Tp57577_TGAC_v2_gene15888, Tp57577_TGAC_v2_gene15902, Tp57577_TGAC_v2_gene15950, Tp57577_TGAC_v2_gene15953, Tp57577_TGAC_v2_gene15955, Tp57577_TGAC_v2_gene15960, Tp57577_TGAC_v2_gene16057, Tp57577_TGAC_v2_gene16065, Tp57577_TGAC_v2_gene1610, Tp57577_TGAC_v2_gene16101, Tp57577_TGAC_v2_gene16133, Tp57577_TGAC_v2_gene1622, Tp57577_TGAC_v2_gene16249, Tp57577_TGAC_v2_gene1631, Tp57577_TGAC_v2_gene16337, Tp57577_TGAC_v2_gene16400,
Tp57577_TGAC_v2_gene16404, Tp57577_TGAC_v2_gene16431, Tp57577_TGAC_v2_gene16464, Tp57577_TGAC_v2_gene16496, Tp57577_TGAC_v2_gene16505, Tp57577_TGAC_v2_gene16524, Tp57577_TGAC_v2_gene16532, Tp57577_TGAC_v2_gene16549, Tp57577_TGAC_v2_gene16550, Tp57577_TGAC_v2_gene16589, Tp57577_TGAC_v2_gene16594, Tp57577_TGAC_v2_gene16606, Tp57577_TGAC_v2_gene16674, Tp57577_TGAC_v2_gene16740, Tp57577_TGAC_v2_gene16754, Tp57577_TGAC_v2_gene16810, Tp57577_TGAC_v2_gene16812, Tp57577_TGAC_v2_gene16813, Tp57577_TGAC_v2_gene16817, Tp57577_TGAC_v2_gene16839, Tp57577_TGAC_v2_gene16841, Tp57577_TGAC_v2_gene16843, Tp57577_TGAC_v2_gene16846, Tp57577_TGAC_v2_gene16892, Tp57577_TGAC_v2_gene16906,
Tp57577_TGAC_v2_gene1694, Tp57577_TGAC_v2_gene16945, Tp57577_TGAC_v2_gene16968, Tp57577_TGAC_v2_gene17026, Tp57577_TGAC_v2_gene17049, Tp57577_TGAC_v2_gene17076, Tp57577_TGAC_v2_gene17082, Tp57577_TGAC_v2_gene17083, Tp57577_TGAC_v2_gene17149, Tp57577_TGAC_v2_gene17150, Tp57577_TGAC_v2_gene17158, Tp57577_TGAC_v2_gene17160, Tp57577_TGAC_v2_gene17170, Tp57577_TGAC_v2_gene17184, Tp57577_TGAC_v2_gene17190, Tp57577_TGAC_v2_gene17264, Tp57577_TGAC_v2_gene17281, Tp57577_TGAC_v2_gene17295, Tp57577_TGAC_v2_gene17308, Tp57577_TGAC_v2_gene17435, Tp57577_TGAC_v2_gene17464, Tp57577_TGAC_v2_gene17471, Tp57577_TGAC_v2_gene17485, Tp57577_TGAC_v2_gene17523, Tp57577_TGAC_v2_gene17555,
Tp57577_TGAC_v2_gene17570, Tp57577_TGAC_v2_gene17593, Tp57577_TGAC_v2_gene17599, Tp57577_TGAC_v2_gene17706, Tp57577_TGAC_v2_gene1771, Tp57577_TGAC_v2_gene17779, Tp57577_TGAC_v2_gene1780, Tp57577_TGAC_v2_gene1781, Tp57577_TGAC_v2_gene17853, Tp57577_TGAC_v2_gene17915, Tp57577_TGAC_v2_gene17934, Tp57577_TGAC_v2_gene17954, Tp57577_TGAC_v2_gene17984, Tp57577_TGAC_v2_gene18017, Tp57577_TGAC_v2_gene18022, Tp57577_TGAC_v2_gene18079, Tp57577_TGAC_v2_gene18083, Tp57577_TGAC_v2_gene18105, Tp57577_TGAC_v2_gene18125, Tp57577_TGAC_v2_gene18142, Tp57577_TGAC_v2_gene18154, Tp57577_TGAC_v2_gene18158, Tp57577_TGAC_v2_gene18161, Tp57577_TGAC_v2_gene1822, Tp57577_TGAC_v2_gene18261,
Tp57577_TGAC_v2_gene18271, Tp57577_TGAC_v2_gene18306, Tp57577_TGAC_v2_gene18338, Tp57577_TGAC_v2_gene18407, Tp57577_TGAC_v2_gene18445, Tp57577_TGAC_v2_gene18448, Tp57577_TGAC_v2_gene18524, Tp57577_TGAC_v2_gene18525, Tp57577_TGAC_v2_gene18537, Tp57577_TGAC_v2_gene1855, Tp57577_TGAC_v2_gene18620, Tp57577_TGAC_v2_gene18640, Tp57577_TGAC_v2_gene18710, Tp57577_TGAC_v2_gene18767, Tp57577_TGAC_v2_gene18775, Tp57577_TGAC_v2_gene18788, Tp57577_TGAC_v2_gene18797, Tp57577_TGAC_v2_gene18812, Tp57577_TGAC_v2_gene18851, Tp57577_TGAC_v2_gene18880, Tp57577_TGAC_v2_gene18910, Tp57577_TGAC_v2_gene18916, Tp57577_TGAC_v2_gene19030, Tp57577_TGAC_v2_gene19036, Tp57577_TGAC_v2_gene19056,
Tp57577_TGAC_v2_gene19058, Tp57577_TGAC_v2_gene19069, Tp57577_TGAC_v2_gene19089, Tp57577_TGAC_v2_gene191, Tp57577_TGAC_v2_gene19154, Tp57577_TGAC_v2_gene1920, Tp57577_TGAC_v2_gene19209, Tp57577_TGAC_v2_gene19220, Tp57577_TGAC_v2_gene19249, Tp57577_TGAC_v2_gene19291, Tp57577_TGAC_v2_gene19357, Tp57577_TGAC_v2_gene19395, Tp57577_TGAC_v2_gene19399, Tp57577_TGAC_v2_gene19419, Tp57577_TGAC_v2_gene19440, Tp57577_TGAC_v2_gene19456, Tp57577_TGAC_v2_gene19465, Tp57577_TGAC_v2_gene19472, Tp57577_TGAC_v2_gene1953, Tp57577_TGAC_v2_gene19547, Tp57577_TGAC_v2_gene19698, Tp57577_TGAC_v2_gene19748, Tp57577_TGAC_v2_gene19763, Tp57577_TGAC_v2_gene19798, Tp57577_TGAC_v2_gene19799,
Tp57577_TGAC_v2_gene19887, Tp57577_TGAC_v2_gene19918, Tp57577_TGAC_v2_gene19934, Tp57577_TGAC_v2_gene19956, Tp57577_TGAC_v2_gene19971, Tp57577_TGAC_v2_gene20017, Tp57577_TGAC_v2_gene20018, Tp57577_TGAC_v2_gene20033, Tp57577_TGAC_v2_gene20042, Tp57577_TGAC_v2_gene2009, Tp57577_TGAC_v2_gene2011, Tp57577_TGAC_v2_gene20124, Tp57577_TGAC_v2_gene20142, Tp57577_TGAC_v2_gene20146, Tp57577_TGAC_v2_gene20155, Tp57577_TGAC_v2_gene20195, Tp57577_TGAC_v2_gene20233, Tp57577_TGAC_v2_gene20249, Tp57577_TGAC_v2_gene20293, Tp57577_TGAC_v2_gene20319, Tp57577_TGAC_v2_gene20360, Tp57577_TGAC_v2_gene2039, Tp57577_TGAC_v2_gene2042, Tp57577_TGAC_v2_gene20492, Tp57577_TGAC_v2_gene20504,
Tp57577_TGAC_v2_gene2055, Tp57577_TGAC_v2_gene20655, Tp57577_TGAC_v2_gene20762, Tp57577_TGAC_v2_gene20773, Tp57577_TGAC_v2_gene20827, Tp57577_TGAC_v2_gene20835, Tp57577_TGAC_v2_gene20851, Tp57577_TGAC_v2_gene20867, Tp57577_TGAC_v2_gene20874, Tp57577_TGAC_v2_gene20888, Tp57577_TGAC_v2_gene20895, Tp57577_TGAC_v2_gene20911, Tp57577_TGAC_v2_gene20921, Tp57577_TGAC_v2_gene20961, Tp57577_TGAC_v2_gene20983, Tp57577_TGAC_v2_gene21026, Tp57577_TGAC_v2_gene21030, Tp57577_TGAC_v2_gene2105, Tp57577_TGAC_v2_gene21067, Tp57577_TGAC_v2_gene21086, Tp57577_TGAC_v2_gene21102, Tp57577_TGAC_v2_gene21118, Tp57577_TGAC_v2_gene21149, Tp57577_TGAC_v2_gene21150, Tp57577_TGAC_v2_gene21157,
Tp57577_TGAC_v2_gene21161, Tp57577_TGAC_v2_gene21168, Tp57577_TGAC_v2_gene21171, Tp57577_TGAC_v2_gene21184, Tp57577_TGAC_v2_gene21190, Tp57577_TGAC_v2_gene21202, Tp57577_TGAC_v2_gene21224, Tp57577_TGAC_v2_gene21231, Tp57577_TGAC_v2_gene21243, Tp57577_TGAC_v2_gene21338, Tp57577_TGAC_v2_gene21379, Tp57577_TGAC_v2_gene21381, Tp57577_TGAC_v2_gene21386, Tp57577_TGAC_v2_gene21413, Tp57577_TGAC_v2_gene21422, Tp57577_TGAC_v2_gene21434, Tp57577_TGAC_v2_gene2152, Tp57577_TGAC_v2_gene21549, Tp57577_TGAC_v2_gene21585, Tp57577_TGAC_v2_gene21594, Tp57577_TGAC_v2_gene21611, Tp57577_TGAC_v2_gene21614, Tp57577_TGAC_v2_gene21619, Tp57577_TGAC_v2_gene21620, Tp57577_TGAC_v2_gene21682,
Tp57577_TGAC_v2_gene21717, Tp57577_TGAC_v2_gene2182, Tp57577_TGAC_v2_gene21827, Tp57577_TGAC_v2_gene21833, Tp57577_TGAC_v2_gene21837, Tp57577_TGAC_v2_gene21851, Tp57577_TGAC_v2_gene21901, Tp57577_TGAC_v2_gene21919, Tp57577_TGAC_v2_gene21935, Tp57577_TGAC_v2_gene21957, Tp57577_TGAC_v2_gene21993, Tp57577_TGAC_v2_gene22041, Tp57577_TGAC_v2_gene22045, Tp57577_TGAC_v2_gene22057, Tp57577_TGAC_v2_gene22059, Tp57577_TGAC_v2_gene2208, Tp57577_TGAC_v2_gene22099, Tp57577_TGAC_v2_gene22106, Tp57577_TGAC_v2_gene22107, Tp57577_TGAC_v2_gene22165, Tp57577_TGAC_v2_gene22178, Tp57577_TGAC_v2_gene22197, Tp57577_TGAC_v2_gene22205, Tp57577_TGAC_v2_gene22226, Tp57577_TGAC_v2_gene22259,
Tp57577_TGAC_v2_gene22287, Tp57577_TGAC_v2_gene22352, Tp57577_TGAC_v2_gene22366, Tp57577_TGAC_v2_gene22410, Tp57577_TGAC_v2_gene22429, Tp57577_TGAC_v2_gene22434, Tp57577_TGAC_v2_gene22472, Tp57577_TGAC_v2_gene22512, Tp57577_TGAC_v2_gene22513, Tp57577_TGAC_v2_gene22567, Tp57577_TGAC_v2_gene22568, Tp57577_TGAC_v2_gene22569, Tp57577_TGAC_v2_gene2257, Tp57577_TGAC_v2_gene22599, Tp57577_TGAC_v2_gene22609, Tp57577_TGAC_v2_gene22613, Tp57577_TGAC_v2_gene22647, Tp57577_TGAC_v2_gene2265, Tp57577_TGAC_v2_gene22677, Tp57577_TGAC_v2_gene22678, Tp57577_TGAC_v2_gene22690, Tp57577_TGAC_v2_gene22705, Tp57577_TGAC_v2_gene22706, Tp57577_TGAC_v2_gene2271, Tp57577_TGAC_v2_gene22742,
Tp57577_TGAC_v2_gene22805, Tp57577_TGAC_v2_gene22806, Tp57577_TGAC_v2_gene22825, Tp57577_TGAC_v2_gene22866, Tp57577_TGAC_v2_gene22897, Tp57577_TGAC_v2_gene22904, Tp57577_TGAC_v2_gene22964, Tp57577_TGAC_v2_gene22982, Tp57577_TGAC_v2_gene22988, Tp57577_TGAC_v2_gene22992, Tp57577_TGAC_v2_gene23029, Tp57577_TGAC_v2_gene23061, Tp57577_TGAC_v2_gene23106, Tp57577_TGAC_v2_gene2314, Tp57577_TGAC_v2_gene23159, Tp57577_TGAC_v2_gene23163, Tp57577_TGAC_v2_gene23184, Tp57577_TGAC_v2_gene23216, Tp57577_TGAC_v2_gene23279, Tp57577_TGAC_v2_gene23365, Tp57577_TGAC_v2_gene23370, Tp57577_TGAC_v2_gene23392, Tp57577_TGAC_v2_gene23493, Tp57577_TGAC_v2_gene23533, Tp57577_TGAC_v2_gene23553,
Tp57577_TGAC_v2_gene23577, Tp57577_TGAC_v2_gene23585, Tp57577_TGAC_v2_gene23587, Tp57577_TGAC_v2_gene23590, Tp57577_TGAC_v2_gene23632, Tp57577_TGAC_v2_gene23644, Tp57577_TGAC_v2_gene23647, Tp57577_TGAC_v2_gene23706, Tp57577_TGAC_v2_gene23712, Tp57577_TGAC_v2_gene23723, Tp57577_TGAC_v2_gene23758, Tp57577_TGAC_v2_gene23765, Tp57577_TGAC_v2_gene23814, Tp57577_TGAC_v2_gene23828, Tp57577_TGAC_v2_gene23874, Tp57577_TGAC_v2_gene23927, Tp57577_TGAC_v2_gene23960, Tp57577_TGAC_v2_gene24044, Tp57577_TGAC_v2_gene24073, Tp57577_TGAC_v2_gene24141, Tp57577_TGAC_v2_gene24142, Tp57577_TGAC_v2_gene24175, Tp57577_TGAC_v2_gene24218, Tp57577_TGAC_v2_gene24247, Tp57577_TGAC_v2_gene24346,
Tp57577_TGAC_v2_gene24451, Tp57577_TGAC_v2_gene24483, Tp57577_TGAC_v2_gene24484, Tp57577_TGAC_v2_gene24496, Tp57577_TGAC_v2_gene24515, Tp57577_TGAC_v2_gene24522, Tp57577_TGAC_v2_gene24526, Tp57577_TGAC_v2_gene24564, Tp57577_TGAC_v2_gene24568, Tp57577_TGAC_v2_gene24585, Tp57577_TGAC_v2_gene24610, Tp57577_TGAC_v2_gene24624, Tp57577_TGAC_v2_gene2469, Tp57577_TGAC_v2_gene24732, Tp57577_TGAC_v2_gene24769, Tp57577_TGAC_v2_gene24782, Tp57577_TGAC_v2_gene24911, Tp57577_TGAC_v2_gene24916, Tp57577_TGAC_v2_gene24924, Tp57577_TGAC_v2_gene24931, Tp57577_TGAC_v2_gene2495, Tp57577_TGAC_v2_gene24951, Tp57577_TGAC_v2_gene24957, Tp57577_TGAC_v2_gene24967, Tp57577_TGAC_v2_gene2499,
Tp57577_TGAC_v2_gene25003, Tp57577_TGAC_v2_gene25052, Tp57577_TGAC_v2_gene25084, Tp57577_TGAC_v2_gene25089, Tp57577_TGAC_v2_gene25184, Tp57577_TGAC_v2_gene25301, Tp57577_TGAC_v2_gene25312, Tp57577_TGAC_v2_gene25314, Tp57577_TGAC_v2_gene25335, Tp57577_TGAC_v2_gene25370, Tp57577_TGAC_v2_gene25378, Tp57577_TGAC_v2_gene25390, Tp57577_TGAC_v2_gene25392, Tp57577_TGAC_v2_gene25409, Tp57577_TGAC_v2_gene25410, Tp57577_TGAC_v2_gene25420, Tp57577_TGAC_v2_gene25423, Tp57577_TGAC_v2_gene25459, Tp57577_TGAC_v2_gene25522, Tp57577_TGAC_v2_gene25535, Tp57577_TGAC_v2_gene25554, Tp57577_TGAC_v2_gene25583, Tp57577_TGAC_v2_gene25613, Tp57577_TGAC_v2_gene25628, Tp57577_TGAC_v2_gene25633,
Tp57577_TGAC_v2_gene25663, Tp57577_TGAC_v2_gene25684, Tp57577_TGAC_v2_gene25688, Tp57577_TGAC_v2_gene25704, Tp57577_TGAC_v2_gene25839, Tp57577_TGAC_v2_gene25904, Tp57577_TGAC_v2_gene26022, Tp57577_TGAC_v2_gene26042, Tp57577_TGAC_v2_gene26080, Tp57577_TGAC_v2_gene2613, Tp57577_TGAC_v2_gene26135, Tp57577_TGAC_v2_gene2615, Tp57577_TGAC_v2_gene26159, Tp57577_TGAC_v2_gene26203, Tp57577_TGAC_v2_gene26230, Tp57577_TGAC_v2_gene26241, Tp57577_TGAC_v2_gene26259, Tp57577_TGAC_v2_gene26274, Tp57577_TGAC_v2_gene2632, Tp57577_TGAC_v2_gene26360, Tp57577_TGAC_v2_gene26361, Tp57577_TGAC_v2_gene2641, Tp57577_TGAC_v2_gene2644, Tp57577_TGAC_v2_gene26459, Tp57577_TGAC_v2_gene26460,
Tp57577_TGAC_v2_gene26475, Tp57577_TGAC_v2_gene26590, Tp57577_TGAC_v2_gene26599, Tp57577_TGAC_v2_gene26620, Tp57577_TGAC_v2_gene26626, Tp57577_TGAC_v2_gene26629, Tp57577_TGAC_v2_gene26646, Tp57577_TGAC_v2_gene26679, Tp57577_TGAC_v2_gene26688, Tp57577_TGAC_v2_gene26735, Tp57577_TGAC_v2_gene26746, Tp57577_TGAC_v2_gene26833, Tp57577_TGAC_v2_gene26850, Tp57577_TGAC_v2_gene2687, Tp57577_TGAC_v2_gene26948, Tp57577_TGAC_v2_gene26951, Tp57577_TGAC_v2_gene26998, Tp57577_TGAC_v2_gene27089, Tp57577_TGAC_v2_gene2710, Tp57577_TGAC_v2_gene27102, Tp57577_TGAC_v2_gene27140, Tp57577_TGAC_v2_gene27148, Tp57577_TGAC_v2_gene27155, Tp57577_TGAC_v2_gene2716, Tp57577_TGAC_v2_gene27173,
Tp57577_TGAC_v2_gene27186, Tp57577_TGAC_v2_gene27192, Tp57577_TGAC_v2_gene2724, Tp57577_TGAC_v2_gene27257, Tp57577_TGAC_v2_gene27316, Tp57577_TGAC_v2_gene2732, Tp57577_TGAC_v2_gene27369, Tp57577_TGAC_v2_gene27409, Tp57577_TGAC_v2_gene27416, Tp57577_TGAC_v2_gene27442, Tp57577_TGAC_v2_gene27497, Tp57577_TGAC_v2_gene27498, Tp57577_TGAC_v2_gene27512, Tp57577_TGAC_v2_gene27526, Tp57577_TGAC_v2_gene27564, Tp57577_TGAC_v2_gene27571, Tp57577_TGAC_v2_gene27590, Tp57577_TGAC_v2_gene27595, Tp57577_TGAC_v2_gene27621, Tp57577_TGAC_v2_gene27636, Tp57577_TGAC_v2_gene27643, Tp57577_TGAC_v2_gene27651, Tp57577_TGAC_v2_gene27658, Tp57577_TGAC_v2_gene27680, Tp57577_TGAC_v2_gene27691

Regulon: Tp57577_TGAC_v2_gene20224 targets
